Pathway: Valine, leucine and isoleucine biosynthesis - Sulfurisphaera ohwakuensis
KEGG pathway soh00290
Organism: Sulfurisphaera ohwakuensis (Prokaryotes > Archaea > Thermoproteota > Sulfurisphaera)
Genes are placed on KEGG's reference pathway by orthology. The organism may not use every step.
Class: Metabolism > Amino acid metabolism

Leucine biosynthesis, 2-oxoisovalerate => 2-oxoisocaproate (module M00432, complete in this genome)
1. 3-Methyl-2-oxobutanoic acid + Acetyl-CoA => alpha-Isopropylmalate. alpha-Isopropylmalate + CoA <=> Acetyl-CoA + 3-Methyl-2-oxobutanoic acid + H2O (R01213, EC 2.3.3.13). Catalysed by 2-isopropylmalate synthase: D1869_02535, lysS (D1869_07540), D1869_12115.
2. alpha-Isopropylmalate <=> (2R,3S)-3-Isopropylmalate. alpha-Isopropylmalate <=> 2-Isopropylmaleate + H2O (R03968, EC 4.2.1.33). Catalysed by 3-isopropylmalate/(R)-2-methylmalate dehydratase large subunit: D1869_02855; 3-isopropylmalate/(R)-2-methylmalate dehydratase small subunit: D1869_02860. Then: (2R,3S)-3-Isopropylmalate <=> 2-Isopropylmaleate + H2O (R04001, EC 4.2.1.33). Catalysed by 3-isopropylmalate/(R)-2-methylmalate dehydratase large subunit: D1869_02855; 3-isopropylmalate/(R)-2-methylmalate dehydratase small subunit: D1869_02860.
3. (2R,3S)-3-Isopropylmalate => 4-Methyl-2-oxopentanoate. (2R,3S)-3-Isopropylmalate + NAD+ <=> (2S)-2-Isopropyl-3-oxosuccinate + NADH + H+ (R04426, EC 1.1.1.85). Catalysed by 3-isopropylmalate dehydrogenase: D1869_01945. Then: 4-Methyl-2-oxopentanoate + CO2 <=> (2S)-2-Isopropyl-3-oxosuccinate (R01652). Non-enzymatic.

Valine/isoleucine biosynthesis, pyruvate => valine / 2-oxobutanoate => isoleucine (module M00019, partly present)
1. Pyruvate => (S)-2-Acetolactate. (S)-2-Acetolactate + CO2 <=> 2 Pyruvate (R00226, EC 2.2.1.6). Catalysed by acetolactate synthase I/II/III large subunit: D1869_08140, D1869_13205.
2. (S)-2-Acetolactate <=> 3-Hydroxy-3-methyl-2-oxobutanoic acid (R05071, EC 1.1.1.86). Catalysed by ketol-acid reductoisomerase: ilvC (D1869_08130).
3. 3-Hydroxy-3-methyl-2-oxobutanoic acid <=> (R)-2,3-Dihydroxy-3-methylbutanoate. (R)-2,3-Dihydroxy-3-methylbutanoate + NADP+ <=> 3-Hydroxy-3-methyl-2-oxobutanoic acid + NADPH + H+ (R04440, EC 1.1.1.86). Catalysed by ketol-acid reductoisomerase: ilvC.
  Alternative to steps 2-3: (S)-2-Acetolactate => (R)-2,3-Dihydroxy-3-methylbutanoate. (R)-2,3-Dihydroxy-3-methylbutanoate + NADP+ <=> (S)-2-Acetolactate + NADPH + H+ (R04439, EC 1.1.1.86). Catalysed by ketol-acid reductoisomerase: ilvC.
4. (R)-2,3-Dihydroxy-3-methylbutanoate => 3-Methyl-2-oxobutanoic acid. (R)-2,3-Dihydroxy-3-methylbutanoate <=> 3-Methyl-2-oxobutanoic acid + H2O (R04441, EC 4.2.1.9). Catalysed by dihydroxy-acid dehydratase: ilvD (D1869_11880).
5. 3-Methyl-2-oxobutanoic acid => L-Valine. Reaction R01214. No gene is listed for this step.
6. New starting compound: 2-Oxobutanoate => (S)-2-Aceto-2-hydroxybutanoate. Pyruvate + 2-Oxobutanoate <=> (S)-2-Aceto-2-hydroxybutanoate + CO2 (R08648, EC 2.2.1.6). Catalysed by acetolactate synthase I/II/III large subunit: D1869_08140, D1869_13205.
7. (S)-2-Aceto-2-hydroxybutanoate <=> (R)-3-Hydroxy-3-methyl-2-oxopentanoate (R05069, EC 1.1.1.86). Catalysed by ketol-acid reductoisomerase: ilvC.
8. (R)-3-Hydroxy-3-methyl-2-oxopentanoate <=> (R)-2,3-Dihydroxy-3-methylpentanoate. (R)-2,3-Dihydroxy-3-methylpentanoate + NADP+ <=> (R)-3-Hydroxy-3-methyl-2-oxopentanoate + NADPH + H+ (R05068, EC 1.1.1.86). Catalysed by ketol-acid reductoisomerase: ilvC.
9. (R)-2,3-Dihydroxy-3-methylpentanoate => (S)-3-Methyl-2-oxopentanoic acid. (R)-2,3-Dihydroxy-3-methylpentanoate <=> (S)-3-Methyl-2-oxopentanoic acid + H2O (R05070, EC 4.2.1.9). Catalysed by dihydroxy-acid dehydratase: ilvD.
10. (S)-3-Methyl-2-oxopentanoic acid => L-Isoleucine. Reaction R02199. No gene is listed for this step.

Isoleucine biosynthesis, pyruvate => 2-oxobutanoate (module M00535, partly present)
1. Pyruvate => (R)-2-Methylmalate. Reaction R07399. No gene is listed for this step.
2. (R)-2-Methylmalate => 2-Methylmaleate. (R)-2-Methylmalate <=> 2-Methylmaleate + H2O (R03896, EC 4.2.1.35). Catalysed by 3-isopropylmalate/(R)-2-methylmalate dehydratase large subunit: D1869_02855; 3-isopropylmalate/(R)-2-methylmalate dehydratase small subunit: D1869_02860.
3. 2-Methylmaleate => D-erythro-3-Methylmalate. 2-Methylmaleate + H2O <=> D-erythro-3-Methylmalate (R03898, EC 4.2.1.35). Catalysed by 3-isopropylmalate/(R)-2-methylmalate dehydratase large subunit: D1869_02855; 3-isopropylmalate/(R)-2-methylmalate dehydratase small subunit: D1869_02860.
4. D-erythro-3-Methylmalate => 2-Oxobutanoate. 2-Oxobutanoate + CO2 + NADH + H+ <=> D-erythro-3-Methylmalate + NAD+ (R00994, EC 1.1.1.85). Catalysed by 3-isopropylmalate dehydrogenase: D1869_01945.

Further reactions
  L-Threonine => 2-Oxobutanoate. L-Threonine <=> 2-Oxobutanoate + Ammonia (R00996, EC 4.3.1.19). Catalysed by threonine dehydratase: D1869_01015.

Modules complete in this genome
  Leucine biosynthesis, 2-oxoisovalerate => 2-oxoisocaproate (M00432)
